Organism: Ancylobacter tetraedralis. Proteins placed by automatic annotation (unreviewed entries).

Sub-pathway: UDP-alpha-D-glucuronate from UDP-alpha-D-glucose
Step 1 of 1: UDP-glucose 6-dehydrogenase (EC 1.1.1.22). Genes: FHS55_001613 (A0A839Z900)
  UDP-alpha-D-glucose + 2 NAD(+) + H2O = UDP-alpha-D-glucuronate + 2 NADH + 3 H(+) [RHEA:23596]

Pathway: UDP-alpha-D-glucuronate biosynthesis (nucleotide-sugar biosynthesis) in Ancylobacter tetraedralis.
